Tricarboxylic acid cycle in Glycomyces albidus

Class: Carbohydrate metabolism. Proteins placed by automatic annotation (unreviewed entries).

Sub-pathway: (S)-malate from fumarate
Step 1 of 1: fumarate hydratase (EC 4.2.1.2). Genes: fumC (GFD30_21230, A0A6L5GEQ8)
  (S)-malate = fumarate + H2O [RHEA:12460]

Sub-pathway: isocitrate from oxaloacetate
Step 1 of 2: citrate synthase (unknown stereospecificity) (EC 2.3.3.16); citrate (Si)-synthase (EC 2.3.3.1). Genes: GFD30_03220 (A0A6L5G4L6), GFD30_16050 (A0A6L5GBM3)
  oxaloacetate + acetyl-CoA + H2O = citrate + CoA + H(+) [RHEA:16845]
Step 2 of 2: aconitate hydratase (EC 4.2.1.3). Genes: acnA (GFD30_02970, A0A6L5G4J4)
  citrate = D-threo-isocitrate [RHEA:10336]

Sub-pathway: succinyl-CoA from 2-oxoglutarate (dehydrogenase route)
Step 1 of 1: dihydrolipoyllysine-residue succinyltransferase (EC 2.3.1.61); oxoglutarate dehydrogenase (succinyl-transferring) (EC 1.2.4.2). Genes: GFD30_25300 (A0A6L5GGM8)
  N(6)-[(R)-dihydrolipoyl]-L-lysyl-[protein] + succinyl-CoA = N(6)-[(R)-S(8)-succinyldihydrolipoyl]-L-lysyl-[protein] + CoA [RHEA:15213]
  N(6)-[(R)-lipoyl]-L-lysyl-[protein] + 2-oxoglutarate + H(+) = N(6)-[(R)-S(8)-succinyldihydrolipoyl]-L-lysyl-[protein] + CO2 [RHEA:12188]

Sub-pathway: succinate from succinyl-CoA (ligase route)
Step 1 of 1: succinate--CoA ligase (ADP-forming) (EC 6.2.1.5); succinate--CoA ligase (GDP-forming) (EC 6.2.1.4). Genes: sucD (GFD30_22375, A0A6L5GF35), sucC (GFD30_22370, A0A6L5GF48)
  succinate + ATP + CoA = succinyl-CoA + ADP + phosphate [RHEA:17661]
  GTP + succinate + CoA = succinyl-CoA + GDP + phosphate [RHEA:22120]

Not placed at a step:
Other members. Genes: GFD30_25050 (A0A6L5GGW9)
